Sphingolipid metabolism - Quercus suber (cork oak)
KEGG pathway qsu00600
Organism: Quercus suber (cork oak) (Eukaryotes > Plants > Eudicots > Beech family)
Derived from the reference map by orthology, which does not show that the pathway is active here.
Class: Metabolism > Lipid metabolism

[Sphingosine biosynthesis (module M00099, complete in this genome)]
Step 1: Palmitoyl-CoA => 3-Dehydrosphinganine. Palmitoyl-CoA + L-Serine <=> 3-Dehydrosphinganine + CoA + CO2 (R01281, EC 2.3.1.50). Catalysed by serine palmitoyltransferase: 112023933, 111991742, 112009019, 112019742, 112028350.
Step 2: 3-Dehydrosphinganine => Sphinganine. Sphinganine + NADP+ <=> 3-Dehydrosphinganine + NADPH + H+ (R02978, EC 1.1.1.102). Catalysed by 3-dehydrosphinganine reductase: 112007593.
Step 3: Sphinganine => Dihydroceramide. Acyl-CoA + Sphinganine <=> CoA + Dihydroceramide (R06517, EC 2.3.1.291). Catalysed by ceramide synthase: 112025007.
Step 4: Dihydroceramide => N-Acylsphingosine. Dihydroceramide + 2 Ferrocytochrome b5 + Oxygen + 2 H+ <=> N-Acylsphingosine + 2 Ferricytochrome b5 + 2 H2O (R06519, EC 1.14.19.17). Catalysed by sphingolipid 4-desaturase/C4-monooxygenase: 111989675.
Step 5: N-Acylsphingosine => Sphingosine. N-Acylsphingosine + H2O <=> Fatty acid + Sphingosine (R01494, EC 3.5.1.23). Catalysed by neutral ceramidase: 112018478, 112012114.

[Sphingosine degradation (module M00100, complete in this genome)]
Step 1: Sphingosine => Sphingosine 1-phosphate. Sphingosine + ATP <=> Sphingosine 1-phosphate + ADP (R01926, EC 2.7.1.91). Catalysed by sphingosine kinase: 112012450.
Step 2: Sphingosine 1-phosphate => Ethanolamine phosphate. Sphingosine 1-phosphate <=> Ethanolamine phosphate + Hexadecenal (R06516, EC 4.1.2.27). Catalysed by sphinganine-1-phosphate aldolase: 111983206.

[Further reactions]
  Dihydroceramide => Sphinganine. Dihydroceramide + H2O <=> Fatty acid + Sphinganine (R06518, EC 3.5.1.23). Catalysed by dihydroceramidase: 112007494; neutral ceramidase: 112018478, 112012114.
  Sphinganine => Sphinganine 1-phosphate. ATP + Sphinganine <=> ADP + Sphinganine 1-phosphate (R02976, EC 2.7.1.91). Catalysed by sphingosine kinase: 112012450.
  Sphinganine 1-phosphate => Ethanolamine phosphate. Sphinganine 1-phosphate <=> Ethanolamine phosphate + Hexadecanal (R02464, EC 4.1.2.27). Catalysed by sphinganine-1-phosphate aldolase: 111983206.
  Sphinganine => Phytosphingosine. Sphinganine + 2 Ferrocytochrome b5 + Oxygen + 2 H+ <=> Phytosphingosine + 2 Ferricytochrome b5 + H2O (R06525, EC 1.14.18.5). Catalysed by sphinganine C4-monooxygenase: 112033980, 112001532, 111993167, 112031613.
  Phytoceramide => Phytosphingosine. Phytoceramide + H2O <=> Fatty acid + Phytosphingosine (R06528, EC 3.5.1.23). Catalysed by neutral ceramidase: 112018478, 112012114.
  Dihydroceramide => Phytoceramide. Dihydroceramide + 2 Ferrocytochrome b5 + Oxygen + 2 H+ <=> Phytoceramide + 2 Ferricytochrome b5 + H2O (R06526, EC 1.14.18.5). Catalysed by sphinganine C4-monooxygenase: 112033980, 112001532, 111993167, 112031613.
  N-Acylsphingosine => Ceramide 1-phosphate. ATP + N-Acylsphingosine <=> ADP + Ceramide 1-phosphate (R01495, EC 2.7.1.138). Catalysed by ceramide kinase: 112017209.
  Digalactosylceramide => Galactosylceramide. Digalactosylceramide + H2O <=> Galactosylceramide + D-Galactose (R04019, EC 3.2.1.22). Catalysed by alpha-galactosidase: 111998944, 111985094, 112028760, 112022569, 112023047.
  Glucosylceramide => N-Acylsphingosine. Glucosylceramide + H2O <=> D-Glucose + N-Acylsphingosine (R01498, EC 3.2.1.45). Catalysed by non-lysosomal glucosylceramidase: 112028457, 112028466, 111994399, 111995105, 112040092.
  Lactosylceramide => Glucosylceramide. Lactosylceramide + H2O <=> Glucosylceramide + D-Galactose (R03355, EC 3.2.1.23). Catalysed by beta-galactosidase: 111984298; beta-galactosidase: 111995106, 111995108.
  Gangliotriaosylceramide-II3 sulfate => Lactosylceramide sulfate. Gangliotriaosylceramide-II3 sulfate + H2O <=> Lactosylceramide sulfate + N-Acetyl-D-galactosamine (R12963, EC 3.2.1.52). Catalysed by hexosaminidase: 111993362, 111985400, 111996177, 111998115, 112040081, 112040082.
  Globoside => alpha-D-Galactosyl-(1->4)-beta-D-galactosyl-(1->4)-beta-D-glucosyl-(1<->1)-ceramide. alpha-D-Galactosyl-(1->4)-beta-D-galactosyl-(1->4)-beta-D-glucosyl-(1<->1)-ceramide + N-Acetyl-D-galactosamine <=> Globoside + H2O (R04184, EC 3.2.1.52). Catalysed by hexosaminidase: 111993362, 111985400, 111996177, 111998115, 112040081, 112040082.
  alpha-D-Galactosyl-(1->4)-beta-D-galactosyl-(1->4)-beta-D-glucosyl-(1<->1)-ceramide => Lactosylceramide. alpha-D-Galactosyl-(1->4)-beta-D-galactosyl-(1->4)-beta-D-glucosyl-(1<->1)-ceramide + H2O <=> D-Galactose + Lactosylceramide (R03618, EC 3.2.1.22). Catalysed by alpha-galactosidase: 111998944, 111985094, 112028760, 112022569, 112023047.
  D-Galactosyl-N-acetyl-D-galactosaminyl-(N-acetylneuraminyl)-D-galactosyl-D-glucosylceramide => N-Acetyl-D-galactosaminyl-(N-acetylneuraminyl)-D-galactosyl-D-glucosylceramide. D-Galactosyl-N-acetyl-D-galactosaminyl-(N-acetylneuraminyl)-D-galactosyl-D-glucosylceramide + H2O <=> N-Acetyl-D-galactosaminyl-(N-acetylneuraminyl)-D-galactosyl-D-glucosylceramide + D-Galactose (R04633, EC 3.2.1.23). Catalysed by beta-galactosidase: 111995106, 111995108.
  N-Acetyl-D-galactosaminyl-(N-acetylneuraminyl)-D-galactosyl-D-glucosylceramide => GM3. N-Acetyl-D-galactosaminyl-(N-acetylneuraminyl)-D-galactosyl-D-glucosylceramide + H2O <=> GM3 + N-Acetyl-D-galactosamine (R04586, EC 3.2.1.52). Catalysed by hexosaminidase: 111993362, 111985400, 111996177, 111998115, 112040081, 112040082.
  GA1 => GA2. GA1 + H2O <=> GA2 + D-Galactose (R05112, EC 3.2.1.23). Catalysed by beta-galactosidase: 111995106, 111995108.
  GA2 => Lactosylceramide. GA2 + H2O <=> Lactosylceramide + N-Acetyl-D-galactosamine (R03492, EC 3.2.1.52). Catalysed by hexosaminidase: 111993362, 111985400, 111996177, 111998115, 112040081, 112040082.
  D-Glucosylsphingosine => Sphingosine. D-Glucosylsphingosine + H2O <=> D-Glucose + Sphingosine (R13178, EC 3.2.1.45). Catalysed by non-lysosomal glucosylceramidase: 112028457, 112028466, 111994399, 111995105, 112040092.

[Other genes on the map]
  112034159: prosaposin [K12382]

[Modules complete in this genome]
  Sphingosine biosynthesis (M00099)
  Sphingosine degradation (M00100)
  Ceramide biosynthesis (M00094)
